# RNA biosynthesis > RNA polymerase III-dependent transcription > TFIIIc transcription factor complex

Organism: Triticum dicoccoides
Source: MapMan bin assignment (PLAZA 5.0)

RNA biosynthesis > RNA polymerase III-dependent transcription > TFIIIc transcription factor complex > component TFC1/Tau95 (2):
TRIDC1AG055470 TRIDC1BG063730

RNA biosynthesis > RNA polymerase III-dependent transcription > TFIIIc transcription factor complex > promotor-binding component TFC3 (5):
- LOC119294282 (uncharacterized LOC119294282)
- LOC119317199 (uncharacterized LOC119317199)
- LOC119349767 (uncharacterized LOC119349767)
- TRIDC6AG036000
- TRIDC6BG042520

RNA biosynthesis > RNA polymerase III-dependent transcription > TFIIIc transcription factor complex > component TFC4/Tau131 (2):
- LOC119311777 (general transcription factor 3C polypeptide 3-like)
- LOC119303101 (general transcription factor 3C polypeptide 3-like)

RNA biosynthesis > RNA polymerase III-dependent transcription > TFIIIc transcription factor complex > component TFC7/Tau55 (3):
- TRIDC6BG000820
- TRIDC3BG074710
- TRIDC3BG075220

Identifier: 15.4.4
Parent bin: RNA biosynthesis > RNA polymerase III-dependent transcription
Child terms with annotated genes: RNA biosynthesis > RNA polymerase III-dependent transcription > TFIIIc transcription factor complex > component TFC1/Tau95 (2); RNA biosynthesis > RNA polymerase III-dependent transcription > TFIIIc transcription factor complex > promotor-binding component TFC3 (5); RNA biosynthesis > RNA polymerase III-dependent transcription > TFIIIc transcription factor complex > component TFC4/Tau131 (2); RNA biosynthesis > RNA polymerase III-dependent transcription > TFIIIc transcription factor complex > component TFC7/Tau55 (3)
